Ribosome - Beggiatoa leptomitoformis
KEGG pathway blep03010
Organism: Beggiatoa leptomitoformis (Prokaryotes > Bacteria > other Gammaproteobacteria > Beggiatoa)
Projected from a reference pathway through KEGG orthologs, so not all of it need apply to this organism.
Class: Genetic Information Processing > Translation

## Genes
AL038_12600: 16S ribosomal RNA [K01977]
AL038_15555: 16S ribosomal RNA [K01977]
AL038_12585: 23S ribosomal RNA [K01980]
AL038_15570: 23S ribosomal RNA [K01980]
rrf (AL038_12580): 5S ribosomal RNA [K01985]
rrf (AL038_15575): 5S ribosomal RNA [K01985]
rpsA (AL038_14455): 30S ribosomal protein S1 [K02945]
rpsB (AL038_15225): 30S ribosomal protein S2 [K02967]
rpsC (AL038_13895): 30S ribosomal protein S3 [K02982]
rpsD (AL038_13810): 30S ribosomal protein S4 [K02986]
rpsE (AL038_13840): 30S ribosomal protein S5 [K02988]
rpsF (AL038_03355): 30S ribosomal protein S6 [K02990]
rpsG (AL038_13945): 30S ribosomal protein S7 [K02992]
rpsH (AL038_13855): 30S ribosomal protein S8 [K02994]
rpsI (AL038_12975): 30S ribosomal protein S9 [K02996]
rpsJ (AL038_13930): 30S ribosomal protein S10 [K02946]
rpsK (AL038_13815): 30S ribosomal protein S11 [K02948]
rpsL (AL038_13950): 30S ribosomal protein S12 [K02950]
rpsM (AL038_13820): 30S ribosomal protein S13 [K02952]
rpsN (AL038_13860): 30S ribosomal protein S14 [K02954]
rpsO (AL038_13175): 30S ribosomal protein S15 [K02956]
rpsP (AL038_16655): 30S ribosomal protein S16 [K02959]
rpsQ (AL038_13880): 30S ribosomal protein S17 [K02961]
rpsR (AL038_03350): 30S ribosomal protein S18 [K02963]
rpsS (AL038_13905): 30S ribosomal protein S19 [K02965]
rpsT (AL038_15290): 30S ribosomal protein S20 [K02968]
rpsU (AL038_07725): 30S ribosomal protein S21 [K02970]
rplA (AL038_09600): 50S ribosomal protein L1 [K02863]
rplB (AL038_13910): 50S ribosomal protein L2 [K02886]
rplC (AL038_13925): 50S ribosomal protein L3 [K02906]
rplD (AL038_13920): 50S ribosomal protein L4 [K02926]
rplE (AL038_13865): 50S ribosomal protein L5 [K02931]
rplF (AL038_13850): 50S ribosomal protein L6 [K02933]
rplI (AL038_03345): 50S ribosomal protein L9 [K02939]
rplJ (AL038_09595): 50S ribosomal protein L10 [K02864]
rplK (AL038_09605): 50S ribosomal protein L11 [K02867]
rplL (AL038_09590): 50S ribosomal protein L7/L12 [K02935]
rplM (AL038_12980): 50S ribosomal protein L13 [K02871]
rplN (AL038_13875): 50S ribosomal protein L14 [K02874]
rplO (AL038_13830): 50S ribosomal protein L15 [K02876]
rplP (AL038_13890): 50S ribosomal protein L16 [K02878]
rplQ (AL038_13800): 50S ribosomal protein L17 [K02879]
rplR (AL038_13845): 50S ribosomal protein L18 [K02881]
rplS (AL038_16640): 50S ribosomal protein L19 [K02884]
rplT (AL038_10920): 50S ribosomal protein L20 [K02887]
rplU (AL038_15520): 50S ribosomal protein L21 [K02888]
rplV (AL038_13900): 50S ribosomal protein L22 [K02890]
rplW (AL038_13915): 50S ribosomal protein L23 [K02892]
rplX (AL038_13870): 50S ribosomal protein L24 [K02895]
AL038_13765: 50S ribosomal protein L25/general stress protein Ctc [K02897]
rpmA (AL038_15525): 50S ribosomal protein L27 [K02899]
rpmB (AL038_11405): 50S ribosomal protein L28 [K02902]
rpmC (AL038_13885): 50S ribosomal protein L29 [K02904]
rpmD (AL038_13835): 50S ribosomal protein L30 [K02907]
rpmE (AL038_10235): 50S ribosomal protein L31 [K02909]
rpmF (AL038_15030): 50S ribosomal protein L32 [K02911]
rpmG (AL038_11400): 50S ribosomal protein L33 [K02913]
rpmH (AL038_00900): 50S ribosomal protein L34 [K02914]
rpmI (AL038_10915): 50S ribosomal protein L35 [K02916]
rpmJ (AL038_19235): 50S ribosomal protein L36 [K02919]
